L-methionine biosynthesis via de novo pathway in Streptomyces roseirectus

Class: Amino-acid biosynthesis. Proteins placed by automatic annotation (unreviewed entries).

Sub-pathway: L-homoserine from L-aspartate
Step 1 of 3: aspartate kinase (EC 2.7.2.4). Genes: IAG44_18265 (A0A7H0IEH5), IAG44_38345 (A0A7H0ITL0)
  L-aspartate + ATP = 4-phospho-L-aspartate + ADP [RHEA:23776]
Step 2 of 3: aspartate-semialdehyde dehydrogenase (EC 1.2.1.11). Genes: asd (IAG44_18260, A0A7H0IEH4), asd (IAG44_26910, A0A7H0IIT2)
  L-aspartate 4-semialdehyde + phosphate + NADP(+) = 4-phospho-L-aspartate + NADPH + H(+) [RHEA:24284]
Step 3 of 3: homoserine dehydrogenase (EC 1.1.1.3). Genes: IAG44_12510 (A0A7H0ISF6)
  L-homoserine + NAD(+) = L-aspartate 4-semialdehyde + NADH + H(+) [RHEA:15757]
  L-homoserine + NADP(+) = L-aspartate 4-semialdehyde + NADPH + H(+) [RHEA:15761]

Sub-pathway: L-methionine from L-homocysteine (MetE route)
Step 1 of 1: 5-methyltetrahydropteroyltriglutamate--homocysteine S-methyltransferase (EC 2.1.1.14). Genes: metE (IAG44_35570, A0A7H0IN88)
  5-methyltetrahydropteroyltri-L-glutamate + L-homocysteine = tetrahydropteroyltri-L-glutamate + L-methionine [RHEA:21196]

Sub-pathway: L-methionine from L-homocysteine (MetH route)
Step 1 of 1: methionine synthase (EC 2.1.1.13). Genes: metH (IAG44_32225, A0A7H0ILK1)
  (6S)-5-methyl-5,6,7,8-tetrahydrofolate + L-homocysteine = (6S)-5,6,7,8-tetrahydrofolate + L-methionine [RHEA:11172]
